Lipoprotein biosynthesis (signal peptide cleavage) in Arthrobacter ulcerisalmonis

Class: Protein modification. Proteins placed by automatic annotation (unreviewed entries).

Other members. Genes: PSET11_01637 (A0A3P5X493), lspA (PSET11_03158, A0A3P5XDB3)
